ursolate biosynthesis

Organism: Capsella grandiflora
Source: CgrandifloraCyc enzyme list, placed on PMN pathways by enzyme name (computationally predicted pathway/genome database)

Reactions in order:
1. α-amyrin + NADPH + dioxygen + H+ => uvaol + NADP+ + H2O (EC 1.14.13; RXN-13500)
   enzyme: beta-amyrin 28-monooxygenase, encoded by Cagra.8807s0001
2. uvaol + NADPH + dioxygen + H+ => ursolic aldehyde + NADP+ + 2 H2O (EC 1.14.19; RXN-13501)
   enzyme: beta-amyrin 28-monooxygenase, encoded by Cagra.8807s0001
3. ursolic aldehyde + NADPH + dioxygen + H+ => ursolate + NADP+ + H2O (EC 1.14.13; RXN-13502)
   enzyme: beta-amyrin 28-monooxygenase, encoded by Cagra.8807s0001

Genes (1): Cagra.8807s0001

Identifier: PWY-7068
Pathway class: Triterpenoid Biosynthesis
Linked pathways: α-amyrin -> α-amyrin biosynthesis
Evidence in the reference record: computational

Summary (from the reference record of this pathway):
Ursolate is a pentacyclic triterpenoic acid that occurs naturally in many plants. As many other triterpenoids ursolate (ursolic acid) has been reported to exhibit a variety of pharmacological effects such as antibacterial and cytotoxic activity [PMID 18835348], preventing and treatment of various cancers [PMID 22427843] [PMID 22549898], anti-human immunodeficiency virus (HIV) activities [PMID 19520182] and is considered as potential anti-Alzheimer's disease therapeutic [PMID 22430119]. The cyclization of 2,3-oxidosqualene to form α-amyrin in this pathway is catalyzed by a oxidosqualene cyclase (α-amyrin synthase) (see epoxysqualene biosynthesis). A microsomal cytochrome P450-dependent oxidase (CYP716A12) catalyzes a series of oxidation reactions at C-28 of the α-amyrin backbone which results in the formation of ursolate through the intermediates uvaol and probably ursolic aldehyde. The multifunctional α-amyrin 28-oxidase (CYP716A12) was not only able to carry out the three sequential oxidation steps from α-amyrin towards ursolate but was also found to catalyze the three-step-oxidation of both lupeol to form betulinate (acting as lupeol 28-oxidase, see betulinate biosynthesis) and β-amyrin to biosynthesize oleanolate (acting as β-amyrin 28-oxidase, see oleanolate biosynthesis) [PMID 22039103]. Besides the multifunctional Medicago lupeol 28-oxidase another cytochrome P450-dependent oxidase (CYP716A15) has been identified in Vitis vinifera through coexpression analysis and shown to catalyze the same series of oxidations on C-28 of the α-amyrin core structure to form ursolate [PMID 22039103]. Such multifunctional cytochrome P450's functionalizing substrate backbones with a series of oxidative steps have also been reported in the formation of another triterpenoid, i.e. glycyrrhetinate (see glycyrrhetinate biosynthesis) where β-amyrin 11-oxidase (CYP88D6) and 11-oxo-β-amyrin 30-oxidase (CYP72A154) have been shown to carry out a sequential two (on C-11) and three-step substrate oxidation (on C-30), respectively [PMID 18779566] [PMID 22128119].
